Cell cycle organisation > organellar DNA replication > single-stranded DNA (ssDNA) maintenance
Phyllostachys edulis, MapMan bin assignment (PLAZA 5.0)

Identifier: 13.5.5
Parent bin: Cell cycle organisation > organellar DNA replication
Child terms with annotated genes: Cell cycle organisation > organellar DNA replication > single-stranded DNA (ssDNA) maintenance > ssDNA-binding protein (SSB) (6); Cell cycle organisation > organellar DNA replication > single-stranded DNA (ssDNA) maintenance > ssDNA-binding protein (OSB) (5)

Cell cycle organisation > organellar DNA replication > single-stranded DNA (ssDNA) maintenance > ssDNA-binding protein (SSB) (6):
- PH02Gene14691
- PH02Gene08480
- PH02Gene12823
- PH02Gene30543
- PH02Gene00714
- PH02Gene43800

Cell cycle organisation > organellar DNA replication > single-stranded DNA (ssDNA) maintenance > ssDNA-binding protein (OSB) (5):
- PH02Gene15888
- PH02Gene23238
- PH02Gene26297
- PH02Gene46596
- PH02Gene47572
